Tetrahydrofolate interconversion in Trypanosoma cruzi strain CL Brener

Class: One-carbon metabolism. Proteins placed by automatic annotation (unreviewed entries).

Member: glycine hydroxymethyltransferase (EC 2.1.2.1). Genes: Tc00.1047053510407.90 (Q4D7D8), Tc00.1047053509937.150 (Q4DSP9)
  (6R)-5,10-methylene-5,6,7,8-tetrahydrofolate + glycine + H2O = (6S)-5,6,7,8-tetrahydrofolate + L-serine [RHEA:15481]
Other members. Genes: Tc00.1047053511741.50 (Q4CWN1), Tc00.1047053511517.60 (Q4DMU5)
